Organism: Carpinus fangiana
Source: MapMan bin assignment (PLAZA 5.0)

Genes assigned to this bin (1):
- Cfa016241

MapMan bin: Cytoskeleton organisation > microfilament network > actin polymerisation > SCAR/WAVE ARP2/3-activating complex > component ABIL
Identifier: 20.2.2.2.5
Parent bin: Cytoskeleton organisation > microfilament network > actin polymerisation > SCAR/WAVE ARP2/3-activating complex
